Valine, leucine and isoleucine biosynthesis - Moorella thermoacetica ATCC 39073
KEGG pathway mta00290
Organism: Moorella thermoacetica ATCC 39073 (Prokaryotes > Bacteria > Clostridia > Neomoorella)
Projected from a reference pathway through KEGG orthologs, so not all of it need apply to this organism.
Class: Metabolism > Amino acid metabolism

Valine/isoleucine biosynthesis, pyruvate => valine / 2-oxobutanoate => isoleucine (module M00019, complete in this genome):
(1) Pyruvate => (S)-2-Acetolactate. (S)-2-Acetolactate + CO2 <=> 2 Pyruvate (R00226, EC 2.2.1.6). Catalysed by acetolactate synthase I/II/III large subunit: Moth_2256, Moth_2258; acetolactate synthase I/III small subunit: Moth_2257.
(2) (S)-2-Acetolactate <=> 3-Hydroxy-3-methyl-2-oxobutanoic acid (R05071, EC 1.1.1.86). Catalysed by ketol-acid reductoisomerase: Moth_1350.
(3) 3-Hydroxy-3-methyl-2-oxobutanoic acid <=> (R)-2,3-Dihydroxy-3-methylbutanoate. (R)-2,3-Dihydroxy-3-methylbutanoate + NADP+ <=> 3-Hydroxy-3-methyl-2-oxobutanoic acid + NADPH + H+ (R04440, EC 1.1.1.86). Catalysed by ketol-acid reductoisomerase: Moth_1350.
* Alternative to steps 2-3: (S)-2-Acetolactate => (R)-2,3-Dihydroxy-3-methylbutanoate. (R)-2,3-Dihydroxy-3-methylbutanoate + NADP+ <=> (S)-2-Acetolactate + NADPH + H+ (R04439, EC 1.1.1.86). Catalysed by ketol-acid reductoisomerase: Moth_1350.
(4) (R)-2,3-Dihydroxy-3-methylbutanoate => 3-Methyl-2-oxobutanoic acid. (R)-2,3-Dihydroxy-3-methylbutanoate <=> 3-Methyl-2-oxobutanoic acid + H2O (R04441, EC 4.2.1.9). Catalysed by dihydroxy-acid dehydratase: Moth_2259.
(5) 3-Methyl-2-oxobutanoic acid => L-Valine. L-Valine + 2-Oxoglutarate <=> 3-Methyl-2-oxobutanoic acid + L-Glutamate (R01214, EC 2.6.1.42). Catalysed by branched-chain amino acid aminotransferase: Moth_2260.
(6) New starting compound: 2-Oxobutanoate => (S)-2-Aceto-2-hydroxybutanoate. Pyruvate + 2-Oxobutanoate <=> (S)-2-Aceto-2-hydroxybutanoate + CO2 (R08648, EC 2.2.1.6). Catalysed by acetolactate synthase I/II/III large subunit: Moth_2256, Moth_2258; acetolactate synthase I/III small subunit: Moth_2257.
(7) (S)-2-Aceto-2-hydroxybutanoate <=> (R)-3-Hydroxy-3-methyl-2-oxopentanoate (R05069, EC 1.1.1.86). Catalysed by ketol-acid reductoisomerase: Moth_1350.
(8) (R)-3-Hydroxy-3-methyl-2-oxopentanoate <=> (R)-2,3-Dihydroxy-3-methylpentanoate. (R)-2,3-Dihydroxy-3-methylpentanoate + NADP+ <=> (R)-3-Hydroxy-3-methyl-2-oxopentanoate + NADPH + H+ (R05068, EC 1.1.1.86). Catalysed by ketol-acid reductoisomerase: Moth_1350.
(9) (R)-2,3-Dihydroxy-3-methylpentanoate => (S)-3-Methyl-2-oxopentanoic acid. (R)-2,3-Dihydroxy-3-methylpentanoate <=> (S)-3-Methyl-2-oxopentanoic acid + H2O (R05070, EC 4.2.1.9). Catalysed by dihydroxy-acid dehydratase: Moth_2259.
(10) (S)-3-Methyl-2-oxopentanoic acid => L-Isoleucine. L-Isoleucine + 2-Oxoglutarate <=> (S)-3-Methyl-2-oxopentanoic acid + L-Glutamate (R02199, EC 2.6.1.42). Catalysed by branched-chain amino acid aminotransferase: Moth_2260.

Leucine biosynthesis, 2-oxoisovalerate => 2-oxoisocaproate (module M00432, complete in this genome):
(1) 3-Methyl-2-oxobutanoic acid + Acetyl-CoA => alpha-Isopropylmalate. alpha-Isopropylmalate + CoA <=> Acetyl-CoA + 3-Methyl-2-oxobutanoic acid + H2O (R01213, EC 2.3.3.13). Catalysed by 2-isopropylmalate synthase: Moth_2251, Moth_2255.
(2) alpha-Isopropylmalate <=> (2R,3S)-3-Isopropylmalate. alpha-Isopropylmalate <=> 2-Isopropylmaleate + H2O (R03968, EC 4.2.1.33). Catalysed by 3-isopropylmalate/(R)-2-methylmalate dehydratase large subunit: Moth_2254; 3-isopropylmalate/(R)-2-methylmalate dehydratase small subunit: Moth_2253. Then: (2R,3S)-3-Isopropylmalate <=> 2-Isopropylmaleate + H2O (R04001, EC 4.2.1.33). Catalysed by 3-isopropylmalate/(R)-2-methylmalate dehydratase large subunit: Moth_2254; 3-isopropylmalate/(R)-2-methylmalate dehydratase small subunit: Moth_2253.
(3) (2R,3S)-3-Isopropylmalate => 4-Methyl-2-oxopentanoate. (2R,3S)-3-Isopropylmalate + NAD+ <=> (2S)-2-Isopropyl-3-oxosuccinate + NADH + H+ (R04426, EC 1.1.1.85). Catalysed by 3-isopropylmalate dehydrogenase: Moth_2252. Then: 4-Methyl-2-oxopentanoate + CO2 <=> (2S)-2-Isopropyl-3-oxosuccinate (R01652). Non-enzymatic.

Isoleucine biosynthesis, pyruvate => 2-oxobutanoate (module M00535, partly present):
(1) Pyruvate => (R)-2-Methylmalate. Reaction R07399. No gene is listed for this step.
(2) (R)-2-Methylmalate => 2-Methylmaleate. (R)-2-Methylmalate <=> 2-Methylmaleate + H2O (R03896, EC 4.2.1.35). Catalysed by 3-isopropylmalate/(R)-2-methylmalate dehydratase large subunit: Moth_2254; 3-isopropylmalate/(R)-2-methylmalate dehydratase small subunit: Moth_2253.
(3) 2-Methylmaleate => D-erythro-3-Methylmalate. 2-Methylmaleate + H2O <=> D-erythro-3-Methylmalate (R03898, EC 4.2.1.35). Catalysed by 3-isopropylmalate/(R)-2-methylmalate dehydratase large subunit: Moth_2254; 3-isopropylmalate/(R)-2-methylmalate dehydratase small subunit: Moth_2253.
(4) D-erythro-3-Methylmalate => 2-Oxobutanoate. 2-Oxobutanoate + CO2 + NADH + H+ <=> D-erythro-3-Methylmalate + NAD+ (R00994, EC 1.1.1.85). Catalysed by 3-isopropylmalate dehydrogenase: Moth_2252.

Further reactions:
* L-Leucine <=> 4-Methyl-2-oxopentanoate. L-Leucine + 2-Oxoglutarate <=> 4-Methyl-2-oxopentanoate + L-Glutamate (R01090, EC 2.6.1.42). Catalysed by branched-chain amino acid aminotransferase: Moth_2260.

Modules complete in this genome:
* Valine/isoleucine biosynthesis, pyruvate => valine / 2-oxobutanoate => isoleucine (M00019)
* Leucine biosynthesis, 2-oxoisovalerate => 2-oxoisocaproate (M00432)
